5-phospho-alpha-D-ribose 1-diphosphate biosynthesis in Formicincola oecophyllae

Class: Metabolic intermediate biosynthesis. Proteins placed by automatic annotation (unreviewed entries).

Sub-pathway: 5-phospho-alpha-D-ribose 1-diphosphate from D-ribose 5-phosphate (route I)
Step 1 of 1: ribose-phosphate diphosphokinase (EC 2.7.6.1). Genes: prs (E3E12_04300, A0A4Y6U8M4)
  D-ribose 5-phosphate + ATP = 5-phospho-alpha-D-ribose 1-diphosphate + AMP + H(+) [RHEA:15609]
